Non-phosphorylated Entner-Doudoroff pathway in Plantactinospora BB1

Genome GCF_003030385.1 (Actinomycetota); 10 of 11 orthologous groups present.

- Gdh, Glucose 1-dehydrogenase (COG1063; EC 1.1.1.47): C6W10_RS00715 (WP_107255878.1, 382 aa), C6W10_RS02335 (WP_107256136.1, 346 aa), C6W10_RS04055 (WP_107256642.1, 394 aa), C6W10_RS05470 (WP_107257081.1, 315 aa), C6W10_RS19140 (WP_107259252.1, 390 aa), C6W10_RS19340 (WP_107259300.1, 391 aa), C6W10_RS21180 (WP_107259867.1, 392 aa), C6W10_RS25055 (WP_107261017.1, 348 aa), C6W10_RS25800 (WP_234361429.1, 376 aa), C6W10_RS29055 (WP_107262297.1, 378 aa), C6W10_RS29760 (WP_107262444.1, 791 aa), C6W10_RS35755 (WP_107263390.1, 330 aa)
- Gld, Glucose 1-dehydrogenase (COG2303; EC 1.1.5.9): C6W10_RS12695 (WP_107258244.1, 546 aa), C6W10_RS15890 (WP_107258750.1, 763 aa), C6W10_RS24095 (WP_107264239.1, 596 aa)
- Gnl, Gluconolactonase (COG3386; EC 3.1.1.17): C6W10_RS01820 (WP_107256055.1, 371 aa), C6W10_RS04460 (WP_199853859.1, 340 aa), C6W10_RS19990 (WP_107259487.1, 339 aa), C6W10_RS29520 (WP_107262407.1, 348 aa), C6W10_RS35670 (WP_107263378.1, 307 aa), C6W10_RS36455 (WP_107263492.1, 285 aa)
- GntK, Gluconate kinase (COG3265; EC 2.7.1.12): C6W10_RS17555 (WP_107259000.1, 195 aa)
- GntF, Gluconate kinase (COG1070; EC 2.7.1.12): C6W10_RS05805 (WP_107263696.1, 470 aa), C6W10_RS15720 (WP_107258731.1, 493 aa), C6W10_RS16595 (WP_199853950.1, 462 aa), C6W10_RS21570 (WP_107259978.1, 493 aa), C6W10_RS22590 (WP_107260279.1, 471 aa), C6W10_RS35610 (WP_107263369.1, 521 aa), C6W10_RS37125 (WP_159104457.1, 505 aa)
- Gad, Gluconate dehydratase (COG4948; EC 4.2.1.39): C6W10_RS07700 (WP_107257460.1, 436 aa), C6W10_RS17560 (WP_107259001.1, 409 aa), C6W10_RS17565 (WP_107259002.1, 382 aa), C6W10_RS18055 (WP_107259078.1, 381 aa), C6W10_RS19750 (WP_107259404.1, 371 aa), C6W10_RS20140 (WP_107259537.1, 368 aa), C6W10_RS20725 (WP_107259719.1, 439 aa), C6W10_RS36170 (WP_107263460.1, 364 aa)
- CutA, Glyceraldehyde dehydrogenase large chain (COG1529; EC 1.2.99.8): C6W10_RS01860 (WP_107256060.1, 738 aa), C6W10_RS02525 (WP_107256166.1, 718 aa), C6W10_RS04635 (WP_234361614.1, 724 aa), C6W10_RS26260 (WP_107261394.1, 747 aa), C6W10_RS28045 (WP_107261949.1, 700 aa), C6W10_RS31990 (WP_199853778.1, 707 aa), C6W10_RS32825 (WP_107262938.1, 774 aa)
- CutB, Glyceraldehyde dehydrogenase medium chain (COG1319; EC 1.2.99.8): C6W10_RS01855 (WP_107256059.1, 325 aa), C6W10_RS02240 (WP_107256120.1, 329 aa), C6W10_RS02520 (WP_107256164.1, 327 aa), C6W10_RS26255 (WP_107264301.1, 338 aa), C6W10_RS28050 (WP_107261951.1, 336 aa), C6W10_RS32840 (WP_107262941.1, 288 aa)
- CutC, Glyceraldehyde dehydrogenase small chain (COG2080; EC 1.2.99.8): C6W10_RS01850 (WP_234361856.1, 153 aa), C6W10_RS02235 (WP_107256119.1, 173 aa), C6W10_RS02515 (WP_234361864.1, 152 aa), C6W10_RS04630 (WP_107256815.1, 193 aa), C6W10_RS26250 (WP_234361949.1, 151 aa), C6W10_RS28055 (WP_107261953.1, 184 aa), C6W10_RS32835 (WP_107262940.1, 157 aa)
- GarK, Glycerate 2-kinase (COG1929; EC 2.7.1.165): C6W10_RS05605 (WP_107257118.1, 391 aa), C6W10_RS26895 (WP_107261592.1, 379 aa)
Not found in this genome: GckA (COG2379)
